Aminoacyl-tRNA biosynthesis - Gracilibacillus salitolerans
KEGG pathway grc00970
Organism: Gracilibacillus salitolerans (Prokaryotes > Bacteria > Bacilli > Gracilibacillus)
Derived from the reference map by orthology, which does not show that the pathway is active here.
Class: Genetic Information Processing > Translation

## Reactions
* L-Tyrosine => L-Tyrosyl-tRNA(Tyr). ATP + L-Tyrosine + tRNA(Tyr) <=> AMP + Diphosphate + L-Tyrosyl-tRNA(Tyr) (R02918, EC 6.1.1.1). Catalysed by tyrosyl-tRNA synthetase: GI584_15365.
* L-Alanine => L-Alanyl-tRNA. ATP + L-Alanine + tRNA(Ala) <=> AMP + Diphosphate + L-Alanyl-tRNA (R03038, EC 6.1.1.7). Catalysed by alanyl-tRNA synthetase: alaS (GI584_13850).
* L-Arginine => L-Arginyl-tRNA(Arg). ATP + L-Arginine + tRNA(Arg) <=> AMP + Diphosphate + L-Arginyl-tRNA(Arg) (R03646, EC 6.1.1.19). Catalysed by arginyl-tRNA synthetase: GI584_21055.
* L-Asparagine => L-Asparaginyl-tRNA(Asn). ATP + L-Asparagine + tRNA(Asn) <=> AMP + Diphosphate + L-Asparaginyl-tRNA(Asn) (R03648, EC 6.1.1.22). Catalysed by asparaginyl-tRNA synthetase: asnS (GI584_12290).
* L-Asparaginyl-tRNA(Asn) => L-Aspartyl-tRNA(Asn). L-Asparaginyl-tRNA(Asn) + L-Glutamate + Orthophosphate + ADP <=> L-Aspartyl-tRNA(Asn) + L-Glutamine + ATP + H2O (R04212, EC 6.3.5.6). Catalysed by aspartyl-tRNA(Asn)/glutamyl-tRNA(Gln) amidotransferase subunit A: gatA (GI584_04155); aspartyl-tRNA(Asn)/glutamyl-tRNA(Gln) amidotransferase subunit B: gatB (GI584_04160); aspartyl-tRNA(Asn)/glutamyl-tRNA(Gln) amidotransferase subunit C: gatC (GI584_04150).
* L-Cysteine => L-Cysteinyl-tRNA(Cys). ATP + L-Cysteine + tRNA(Cys) <=> AMP + Diphosphate + L-Cysteinyl-tRNA(Cys) (R03650, EC 6.1.1.16). Catalysed by cysteinyl-tRNA synthetase: cysS (GI584_00815).
* L-Glutamate => L-Glutamyl-tRNA(Gln). ATP + L-Glutamate + tRNA(Gln) <=> AMP + Diphosphate + L-Glutamyl-tRNA(Gln) (R03651, EC 6.1.1.24). Catalysed by nondiscriminating glutamyl-tRNA synthetase: GI584_00805.
* Glutaminyl-tRNA => L-Glutamyl-tRNA(Gln). Glutaminyl-tRNA + L-Glutamate + Orthophosphate + ADP <=> L-Glutamyl-tRNA(Gln) + L-Glutamine + ATP + H2O (R03905, EC 6.3.5.7). Catalysed by aspartyl-tRNA(Asn)/glutamyl-tRNA(Gln) amidotransferase subunit A: gatA; aspartyl-tRNA(Asn)/glutamyl-tRNA(Gln) amidotransferase subunit B: gatB; aspartyl-tRNA(Asn)/glutamyl-tRNA(Gln) amidotransferase subunit C: gatC.
* Glycine => Glycyl-tRNA(Gly). ATP + Glycine + tRNA(Gly) <=> AMP + Diphosphate + Glycyl-tRNA(Gly) (R03654, EC 6.1.1.14). Catalysed by glycyl-tRNA synthetase alpha chain: glyQ (GI584_13340); glycyl-tRNA synthetase beta chain: GI584_13335.
* L-Histidine => L-Histidyl-tRNA(His). ATP + L-Histidine + tRNA(His) <=> AMP + Diphosphate + L-Histidyl-tRNA(His) (R03655, EC 6.1.1.21). Catalysed by histidyl-tRNA synthetase: GI584_13910.
* L-Isoleucine => L-Isoleucyl-tRNA(Ile). ATP + L-Isoleucine + tRNA(Ile) <=> AMP + Diphosphate + L-Isoleucyl-tRNA(Ile) (R03656, EC 6.1.1.5). Catalysed by isoleucyl-tRNA synthetase: ileS (GI584_10565).
* L-Leucine => L-Leucyl-tRNA. ATP + L-Leucine + tRNA(Leu) <=> AMP + Diphosphate + L-Leucyl-tRNA (R03657, EC 6.1.1.4). Catalysed by leucyl-tRNA synthetase: GI584_15545.
* L-Lysine => L-Lysyl-tRNA. ATP + L-Lysine + tRNA(Lys) <=> AMP + Diphosphate + L-Lysyl-tRNA (R03658, EC 6.1.1.6). Catalysed by lysyl-tRNA synthetase, class II: lysS (GI584_00635).
* L-Methionine => L-Methionyl-tRNA. ATP + L-Methionine + tRNA(Met) <=> AMP + Diphosphate + L-Methionyl-tRNA (R03659, EC 6.1.1.10). Catalysed by methionyl-tRNA synthetase: metG (GI584_00425).
* L-Methionyl-tRNA + 10-Formyltetrahydrofolate <=> Tetrahydrofolate + N-Formylmethionyl-tRNA (R03940, EC 2.1.2.9). Catalysed by methionyl-tRNA formyltransferase: GI584_10810.
* L-Phenylalanine => L-Phenylalanyl-tRNA(Phe). ATP + L-Phenylalanine + tRNA(Phe) <=> AMP + Diphosphate + L-Phenylalanyl-tRNA(Phe) (R03660, EC 6.1.1.20). Catalysed by phenylalanyl-tRNA synthetase alpha chain: pheS (GI584_14890); phenylalanyl-tRNA synthetase beta chain: GI584_14885.
* L-Proline => L-Prolyl-tRNA(Pro). ATP + L-Proline + tRNA(Pro) <=> AMP + Diphosphate + L-Prolyl-tRNA(Pro) (R03661, EC 6.1.1.15). Catalysed by prolyl-tRNA synthetase: GI584_09845, GI584_11245.
* L-Serine => L-Seryl-tRNA(Ser). ATP + L-Serine + tRNA(Ser) <=> AMP + Diphosphate + L-Seryl-tRNA(Ser) (R03662, EC 6.1.1.11). Catalysed by seryl-tRNA synthetase: serS (GI584_00065).
* L-Threonine => L-Threonyl-tRNA(Thr). ATP + L-Threonine + tRNA(Thr) <=> AMP + Diphosphate + L-Threonyl-tRNA(Thr) (R03663, EC 6.1.1.3). Catalysed by threonyl-tRNA synthetase: thrS (GI584_14950).
* L-Tryptophan => L-Tryptophanyl-tRNA(Trp). ATP + L-Tryptophan + tRNA(Trp) <=> AMP + Diphosphate + L-Tryptophanyl-tRNA(Trp) (R03664, EC 6.1.1.2). Catalysed by tryptophanyl-tRNA synthetase: trpS (GI584_16945).
* L-Valine => L-Valyl-tRNA(Val). ATP + L-Valine + tRNA(Val) <=> AMP + Diphosphate + L-Valyl-tRNA(Val) (R03665, EC 6.1.1.9). Catalysed by valyl-tRNA synthetase: GI584_14505.
* L-Aspartate => L-Aspartyl-tRNA(Asp). tRNA(Asp) + L-Aspartate + ATP <=> L-Aspartyl-tRNA(Asp) + Diphosphate + AMP (R05577, EC 6.1.1.12). Catalysed by aspartyl-tRNA synthetase: aspS (GI584_13905).
* L-Glutamate => L-Glutamyl-tRNA(Glu). tRNA(Glu) + L-Glutamate + ATP <=> L-Glutamyl-tRNA(Glu) + Diphosphate + AMP (R05578, EC 6.1.1.24). Catalysed by nondiscriminating glutamyl-tRNA synthetase: GI584_00805.
* L-Serine => L-Seryl-tRNA(Sec). ATP + L-Serine + tRNA(Sec) <=> AMP + Diphosphate + L-Seryl-tRNA(Sec) (R08218, EC 6.1.1.11). Catalysed by seryl-tRNA synthetase: serS.
* L-Seryl-tRNA(Sec) => L-Selenocysteinyl-tRNA(Sec). L-Seryl-tRNA(Sec) + Selenophosphoric acid <=> L-Selenocysteinyl-tRNA(Sec) + Orthophosphate (R08219, EC 2.9.1.1). Catalysed by L-seryl-tRNA(Ser) seleniumtransferase: GI584_23320.

## Other genes on the map
* GI584_01185: tRNA-Ala [K14218]
* GI584_00695: tRNA-Ala [K14218]
* GI584_01240: tRNA-Ala [K14218]
* GI584_04885: tRNA-Ala [K14218]
* GI584_00080: tRNA-Arg [K14219]
* GI584_08900: tRNA-Arg [K14219]
* GI584_14640: tRNA-Arg [K14219]
* GI584_00685: tRNA-Arg [K14219]
* GI584_03305: tRNA-Arg [K14219]
* GI584_03270: tRNA-Asn [K14220]
* GI584_01200: tRNA-Asn [K14220]
* GI584_05080: tRNA-Asn [K14220]
* GI584_13250: tRNA-Asn [K14220]
* GI584_03345: tRNA-Asp [K14221]
* GI584_05105: tRNA-Asp [K14221]
* GI584_03285: tRNA-Asp [K14221]
* GI584_05140: tRNA-Cys [K14222]
* GI584_03290: tRNA-Gln [K14223]
* GI584_05130: tRNA-Gln [K14223]
* GI584_01230: tRNA-Gln [K14223]
* GI584_03280: tRNA-Glu [K14224]
* GI584_01210: tRNA-Glu [K14224]
* GI584_05090: tRNA-Glu [K14224]
* GI584_05135: tRNA-Gly [K14225]
* GI584_03315: tRNA-Gly [K14225]
* GI584_00675: tRNA-Gly [K14225]
* GI584_07310: tRNA-Gly [K14225]
* GI584_14645: tRNA-Gly [K14225]
* GI584_13240: tRNA-His [K14226]
* GI584_05125: tRNA-His [K14226]
* GI584_03320: tRNA-Ile [K14227]
* GI584_01180: tRNA-Ile [K14227]
* GI584_05145: tRNA-Leu [K14228]
* GI584_00680: tRNA-Leu [K14228]
* GI584_03300: tRNA-Leu [K14228]
* GI584_00670: tRNA-Leu [K14228]
* GI584_01235: tRNA-Lys [K14229]
* GI584_00665: tRNA-Lys [K14229]
* GI584_03295: tRNA-Lys [K14229]
* GI584_13235: tRNA-Ile [K14230]
* GI584_00555: tRNA-Met [K14230]
* GI584_03340: tRNA-Met [K14230]
* GI584_05100: tRNA-Met [K14230]
* GI584_13245: tRNA-Met [K14230]
* GI584_13225: tRNA-Phe [K14231]
* GI584_05110: tRNA-Phe [K14231]
* GI584_03310: tRNA-Pro [K14232]
* GI584_00690: tRNA-Pro [K14232]
* GI584_00070: tRNA-Ser [K14233]
* GI584_03275: tRNA-Ser [K14233]
* GI584_05085: tRNA-Ser [K14233]
* GI584_13230: tRNA-Ser [K14233]
* GI584_01220: tRNA-Thr [K14234]
* GI584_00660: tRNA-Thr [K14234]
* GI584_01205: tRNA-Thr [K14234]
* GI584_05120: tRNA-Trp [K14235]
* GI584_05115: tRNA-Tyr [K14236]
* GI584_01225: tRNA-Tyr [K14236]
* GI584_01215: tRNA-Val [K14237]
* GI584_16755: tRNA-Val [K14237]
* GI584_00655: tRNA-Val [K14237]
* GI584_05095: tRNA-Val [K14237]
